# Butanoate metabolism - Ursus maritimus (polar bear)
KEGG pathway umr00650
Organism: Ursus maritimus (polar bear) (Eukaryotes > Animals > Mammals > Carnivora)
Derived from the reference map by orthology, which does not show that the pathway is active here.
Class: Metabolism > Carbohydrate metabolism

GABA (gamma-Aminobutyrate) shunt (module M00027, complete in this genome)
1) L-Glutamate => 4-Aminobutanoate. L-Glutamate <=> 4-Aminobutanoate + CO2 (R00261, EC 4.1.1.15). Catalysed by glutamate decarboxylase: GAD1 (103659552), 103676246, GAD2 (103680146).
2) 4-Aminobutanoate <=> Succinate semialdehyde. 4-Aminobutanoate + 2-Oxoglutarate <=> Succinate semialdehyde + L-Glutamate (R01648, EC 2.6.1.19). Catalysed by 4-aminobutyrate aminotransferase / (S)-3-amino-2-methylpropionate transaminase: ABAT (103668578).
3) Succinate semialdehyde => Succinate. Succinate semialdehyde + NAD+ + H2O <=> Succinate + NADH + H+ (R00713, EC 1.2.1.24). Catalysed by succinate-semialdehyde dehydrogenase: ALDH5A1 (103665177).

Ketone body biosynthesis, acetyl-CoA => acetoacetate/3-hydroxybutyrate/acetone (module M00088, partly present)
1) Acetyl-CoA <=> Acetoacetyl-CoA. 2 Acetyl-CoA <=> CoA + Acetoacetyl-CoA (R00238, EC 2.3.1.9). Catalysed by acetyl-CoA C-acetyltransferase: ACAT2 (103660831), ACAT1 (103662540).
2) Acetoacetyl-CoA + Acetyl-CoA => (S)-3-Hydroxy-3-methylglutaryl-CoA. (S)-3-Hydroxy-3-methylglutaryl-CoA + CoA <=> Acetyl-CoA + H2O + Acetoacetyl-CoA (R01978, EC 2.3.3.10). Catalysed by hydroxymethylglutaryl-CoA synthase: HMGCS1 (103664652), HMGCS2 (103677121).
3) (S)-3-Hydroxy-3-methylglutaryl-CoA => Acetoacetate + Acetyl-CoA. (S)-3-Hydroxy-3-methylglutaryl-CoA <=> Acetyl-CoA + Acetoacetate (R01360, EC 4.1.3.4). Catalysed by hydroxymethylglutaryl-CoA lyase: HMGCLL1 (103663985), HMGCL (103666555).
4) Acetoacetate <=> (R)-3-Hydroxybutanoate. (R)-3-Hydroxybutanoate + NAD+ <=> Acetoacetate + NADH + H+ (R01361, EC 1.1.1.30). Catalysed by 3-hydroxybutyrate dehydrogenase: BDH1 (103678919).
5) From the product of step 3: Acetoacetate => Acetone. Reaction R01366. No gene is listed for this step.

Further reactions
Acetoacetate <=> Acetoacetyl-CoA. Succinyl-CoA + Acetoacetate <=> Succinate + Acetoacetyl-CoA (R00410, EC 2.8.3.5). Catalysed by 3-oxoacid CoA-transferase: OXCT1 (103664669), OXCT2 (121106378).
Acetoacetate => Acetoacetyl-CoA. ATP + Acetoacetate + CoA <=> AMP + Diphosphate + Acetoacetyl-CoA (R01357, EC 6.2.1.16). Catalysed by acetoacetyl-CoA synthetase: AACS (103661245).
Butanoyl-CoA => Crotonoyl-CoA. Butanoyl-CoA + FAD <=> FADH2 + Crotonoyl-CoA (R01175, EC 1.3.8.1). Catalysed by butyryl-CoA dehydrogenase: ACADS (103678351).
Butanoic acid => Butanoyl-CoA. ATP + Butanoic acid + CoA <=> AMP + Diphosphate + Butanoyl-CoA (R01176, EC 6.2.1.2). Catalysed by medium-chain acyl-CoA synthetase: ACSM5 (103668660), 103668662; medium-chain acyl-CoA ligase / lipoate-activating enzyme: ACSM1 (103668661).
Crotonoyl-CoA <=> (S)-3-Hydroxybutanoyl-CoA. (S)-3-Hydroxybutanoyl-CoA <=> Crotonoyl-CoA + H2O (R03026, EC 4.2.1.17). Catalysed by enoyl-CoA hydratase: ECHS1 (103659639); enoyl-CoA hydratase / 3-hydroxyacyl-CoA dehydrogenase / 3,2-trans-enoyl-CoA isomerase: EHHADH (103676178); enoyl-CoA hydratase / long-chain 3-hydroxyacyl-CoA dehydrogenase: HADHA (103671672).
(S)-3-Hydroxybutanoyl-CoA <=> Acetoacetyl-CoA. (S)-3-Hydroxybutanoyl-CoA + NAD+ <=> Acetoacetyl-CoA + NADH + H+ (R01975, EC 1.1.1.35). Catalysed by 3-hydroxyacyl-CoA dehydrogenase: HADH (103661727); enoyl-CoA hydratase / 3-hydroxyacyl-CoA dehydrogenase / 3,2-trans-enoyl-CoA isomerase: EHHADH.
2-Oxoglutarate => 2-Hydroxyglutarate. 2-Hydroxyglutarate + FAD <=> 2-Oxoglutarate + FADH2 (R03534, EC 1.1.99.2). Catalysed by 2-hydroxyglutarate dehydrogenase: L2HGDH (103665372).

Modules complete in this genome
GABA (gamma-Aminobutyrate) shunt (M00027)
